A KEGG organism pathway
Organism: Chryseobacterium cucumeris (Prokaryotes > Bacteria > Bacteroidota > Chryseobacterium)
The steps and any description are KEGG's general ones. This genome's genes are matched to them by orthology.
Only part of this genome's gene assignments is listed here.

Reactions
* L-Alanine => L-Alanyl-tRNA. ATP + L-Alanine + tRNA(Ala) <=> AMP + Diphosphate + L-Alanyl-tRNA (R03038, EC 6.1.1.7). Catalysed by alanyl-tRNA synthetase: alaS (JNG87_15920).
* L-Asparagine => L-Asparaginyl-tRNA(Asn). ATP + L-Asparagine + tRNA(Asn) <=> AMP + Diphosphate + L-Asparaginyl-tRNA(Asn) (R03648, EC 6.1.1.22). Catalysed by asparaginyl-tRNA synthetase: asnS (JNG87_00460).
* L-Lysine => L-Lysyl-tRNA. ATP + L-Lysine + tRNA(Lys) <=> AMP + Diphosphate + L-Lysyl-tRNA (R03658, EC 6.1.1.6). Catalysed by lysyl-tRNA synthetase, class II: lysS (JNG87_10715).
* L-Methionine => L-Methionyl-tRNA. ATP + L-Methionine + tRNA(Met) <=> AMP + Diphosphate + L-Methionyl-tRNA (R03659, EC 6.1.1.10). Catalysed by methionyl-tRNA synthetase: metG (JNG87_10395).
* L-Phenylalanine => L-Phenylalanyl-tRNA(Phe). ATP + L-Phenylalanine + tRNA(Phe) <=> AMP + Diphosphate + L-Phenylalanyl-tRNA(Phe) (R03660, EC 6.1.1.20). Catalysed by phenylalanyl-tRNA synthetase alpha chain: pheS (JNG87_08430); phenylalanyl-tRNA synthetase beta chain: JNG87_15780.
* L-Proline => L-Prolyl-tRNA(Pro). ATP + L-Proline + tRNA(Pro) <=> AMP + Diphosphate + L-Prolyl-tRNA(Pro) (R03661, EC 6.1.1.15). Catalysed by prolyl-tRNA synthetase: JNG87_11395.
* L-Serine => L-Seryl-tRNA(Ser). ATP + L-Serine + tRNA(Ser) <=> AMP + Diphosphate + L-Seryl-tRNA(Ser) (R03662, EC 6.1.1.11). Catalysed by seryl-tRNA synthetase: serS (JNG87_17585).
* L-Threonine => L-Threonyl-tRNA(Thr). ATP + L-Threonine + tRNA(Thr) <=> AMP + Diphosphate + L-Threonyl-tRNA(Thr) (R03663, EC 6.1.1.3). Catalysed by threonyl-tRNA synthetase: thrS (JNG87_18200).
* L-Tryptophan => L-Tryptophanyl-tRNA(Trp). ATP + L-Tryptophan + tRNA(Trp) <=> AMP + Diphosphate + L-Tryptophanyl-tRNA(Trp) (R03664, EC 6.1.1.2). Catalysed by tryptophanyl-tRNA synthetase: trpS (JNG87_17280).
* L-Aspartate => L-Aspartyl-tRNA(Asp). tRNA(Asp) + L-Aspartate + ATP <=> L-Aspartyl-tRNA(Asp) + Diphosphate + AMP (R05577, EC 6.1.1.12). Catalysed by aspartyl-tRNA synthetase: aspS (JNG87_02455).
* L-Serine => L-Seryl-tRNA(Sec). ATP + L-Serine + tRNA(Sec) <=> AMP + Diphosphate + L-Seryl-tRNA(Sec) (R08218, EC 6.1.1.11). Catalysed by seryl-tRNA synthetase: serS.

Other genes on the map
* JNG87_16690: tRNA-Asp [K14221]
* JNG87_16695: tRNA-Asp [K14221]

The pathway described above: Aminoacyl-tRNA biosynthesis - Chryseobacterium cucumeris
KEGG pathway ccuc00970
Class: Genetic Information Processing > Translation
